Isopentenyl diphosphate biosynthesis via DXP pathway in Actinomyces gaoshouyii

Class: Isoprenoid biosynthesis. Proteins placed by automatic annotation (unreviewed entries).

Sub-pathway: isopentenyl diphosphate from 1-deoxy-D-xylulose 5-phosphate
Step 1 of 6: 1-deoxy-D-xylulose-5-phosphate reductoisomerase (EC 1.1.1.267). Genes: dxr (GCM10011612_09280, A0A8H9LER4)
  2-C-methyl-D-erythritol 4-phosphate + NADP(+) = 1-deoxy-D-xylulose 5-phosphate + NADPH + H(+) [RHEA:13717]
Step 2 of 6: 2-C-methyl-D-erythritol 4-phosphate cytidylyltransferase (EC 2.7.7.60). Genes: ispD (GCM10011612_03510, A0A8H9H9W8)
  2-C-methyl-D-erythritol 4-phosphate + CTP + H(+) = 4-CDP-2-C-methyl-D-erythritol + diphosphate [RHEA:13429]
Step 3 of 6: 4-(cytidine 5'-diphospho)-2-C-methyl-D-erythritol kinase (EC 2.7.1.148). Genes: ispE (GCM10011612_17930, A0A8H9HAA9)
  4-CDP-2-C-methyl-D-erythritol + ATP = 4-CDP-2-C-methyl-D-erythritol 2-phosphate + ADP + H(+) [RHEA:18437]
Step 4 of 6: 2-C-methyl-D-erythritol 2,4-cyclodiphosphate synthase (EC 4.6.1.12). Genes: ispF (GCM10011612_00430, A0A8H9LDW9)
  4-CDP-2-C-methyl-D-erythritol 2-phosphate = 2-C-methyl-D-erythritol 2,4-cyclic diphosphate + CMP [RHEA:23864]
Step 5 of 6: (E)-4-hydroxy-3-methylbut-2-enyl-diphosphate synthase (flavodoxin) (EC 1.17.7.3). Genes: ispG (GCM10011612_09300, A0A8H9LII5)
  (2E)-4-hydroxy-3-methylbut-2-enyl diphosphate + oxidized [flavodoxin] + H2O + 2 H(+) = 2-C-methyl-D-erythritol 2,4-cyclic diphosphate + reduced [flavodoxin] [RHEA:43604]
Step 6 of 6: 4-hydroxy-3-methylbut-2-enyl diphosphate reductase (EC 1.17.7.4). Genes: ispH (GCM10011612_17310, A0A8H9HC73)
  dimethylallyl diphosphate + 2 oxidized [2Fe-2S]-[ferredoxin] + H2O = (2E)-4-hydroxy-3-methylbut-2-enyl diphosphate + 2 reduced [2Fe-2S]-[ferredoxin] + 2 H(+) [RHEA:24825]
  isopentenyl diphosphate + 2 oxidized [2Fe-2S]-[ferredoxin] + H2O = (2E)-4-hydroxy-3-methylbut-2-enyl diphosphate + 2 reduced [2Fe-2S]-[ferredoxin] + 2 H(+) [RHEA:24488]
